Purine nucleoside salvage in Reyranella soli

Class: Purine metabolism. Proteins placed by automatic annotation (unreviewed entries).

Other members. Genes: deoD (RSO01_88380, A0A512NRX9)
